L-methionine biosynthesis via salvage pathway in Prosthecochloris marina

Class: Amino-acid biosynthesis. Proteins placed by automatic annotation (unreviewed entries).

Sub-pathway: L-methionine from S-methyl-5-thio-alpha-D-ribose 1-phosphate
Step 1 of 6: S-methyl-5-thioribose-1-phosphate isomerase (EC 5.3.1.23). Genes: mtnA (CR164_10445, A0A317T478)
  5-(methylsulfanyl)-alpha-D-ribose 1-phosphate = 5-(methylsulfanyl)-D-ribulose 1-phosphate [RHEA:19989]
